Methane metabolism in unclassified Libanicoccus (metagenomic species pangenome msp_1596)
Subsystem of Gut microbiome atlas model msp_1596, a genome-scale metabolic model of unclassified Libanicoccus (metagenomic species pangenome msp_1596). It holds 3 reactions.
The model file names no subsystems; reactions are grouped by the subsystem or pathway that their identifiers have in BiGG, VMH, KEGG or MetaCyc, so a group may be only a fragment of its pathway.

1. D-Fructose-1,6-bisphosphate D-glyceraldehyde-3-phosphate-lyase, EC 4.1.2.13
   D-fructose-1,6-bisphosphate <=> Glycerone-phosphate + Glyceraldehyde3-phosphate  (cytosol)

2. rxn07849, EC 1.2.99.5
   H2O + Formylmethanofuran <=> Formate + Methanofuran  (cytosol)

3. Formate:NADP+ oxidoreductase, EC 1.2.1.43
   NADP + Formate => NADPH + CO2  (cytosol)